# External stimuli response > pathogen > defense mechanisms

Organism: Solanum lycopersicum
Source: MapMan bin assignment (PLAZA 5.0)

External stimuli response > pathogen > defense mechanisms > systemic acquired resistance (SAR) (22):
- LOC101244924 (SNI1-like protein)
- LOC101245373 (calmodulin-binding protein 60 D)
- LOC101247526 (transcription factor TGA2.3-like)
- LOC101248289 (calmodulin-binding protein 60 A-like)
- LOC101248759 (protein SAR DEFICIENT 1)
- LOC101252842 (aminotransferase ALD1, chloroplastic)
- LOC101255079 (calmodulin-binding protein 60 A-like)
- LOC101255381 (calmodulin-binding protein 60 A-like)
- LOC101255677 (calmodulin-binding protein 60 B)
- LOC101255950 (calmodulin-binding protein 60 B)
- LOC101256262 (protein SAR DEFICIENT 1-like)
- LOC101256576 (calmodulin-binding protein 60 A)
- LOC101258974 (probable flavin-containing monooxygenase 1)
- LOC101259252 (protein SAR DEFICIENT 4)
- LOC101267354 (calmodulin-binding protein 60 B)
- LOC101268806 (calmodulin-binding protein 60 D)
- LOC543600 (transcription factor TGA2.2)
- NPR1 (regulatory protein NPR1)
- Solyc03g113940.4
- Solyc08g006430.4
- TGA2 (transcription factor TGA2)
- TGA5 (transcription factor TGA5)

External stimuli response > pathogen > defense mechanisms > defensin activities (35):
Solyc05g012177.1, Solyc07g009100.3, Solyc07g150139.1, Solyc07g007730.4, Solyc04g072470.4, LOC101248836, Solyc07g009080.4, TPP3, Solyc11g006260.2, Solyc11g006950.3, Solyc05g012172.1, Solyc01g017870.2, Solyc05g012170.3, Solyc05g012173.1, Solyc07g150108.1, LOC101255877, Solyc01g011495.1, Solyc07g009020.2, LOC101263528, Solyc01g011435.1, Solyc07g007710.4, LOC101249140, Solyc07g007755.1, Solyc07g009050.3, LOC101244389,
Solyc10g074465.1, LOC101265838, Solyc07g005655.1, Solyc10g074443.1, LOC101255212, Solyc09g074440.3, TGAS118, Solyc10g074447.1, Solyc07g009265.1, Solyc07g016120.3

External stimuli response > pathogen > defense mechanisms > WRKY33-dependent plant immunity (4):
LOC101268143, LOC101268787, Solyc10g078440.2, WRKY31

External stimuli response > pathogen > defense mechanisms > pathogen polygalacturonase inhibitor (PGIP) (4):
- LOC101261838 (polygalacturonase inhibitor protein)
- LOC109120437 (probable LRR receptor-like serine/threonine-protein kinase At3g47570)
- Solyc09g014480.3
- Solyc09g014590.3

Identifier: 26.9.3
Parent bin: External stimuli response > pathogen
Child terms with annotated genes: External stimuli response > pathogen > defense mechanisms > systemic acquired resistance (SAR) (22); External stimuli response > pathogen > defense mechanisms > defensin activities (35); External stimuli response > pathogen > defense mechanisms > WRKY33-dependent plant immunity (4); External stimuli response > pathogen > defense mechanisms > pathogen polygalacturonase inhibitor (PGIP) (4)
